EMBL GEMs Pseudoxanthobacter soli DSM 19599: Aromatic Compounds Degradation, B Ketoadipate pathway
Organism: Pseudoxanthobacter soli DSM 19599
6 reactions and 10 genes.
The model file names no subsystems; reactions are grouped by the subsystem or pathway that their identifiers have in BiGG, VMH, KEGG or MetaCyc, so a group may be only a fragment of its pathway.

1. Benzoate 1,2-dioxygenase, EC 1.14.12.10
   H+ + Nicotinamide adenine dinucleotide - reduced + O2 + Benzoate -> Nicotinamide adenine dinucleotide + Cis-1,2-Dihydroxycyclohexa-3,5-diene-1-carboxylate  (cytosol)
   Genes: (WP_073631289.1 and WP_084564874.1) or (WP_073631285.1 and WP_073631289.1 and WP_084564874.1)

2. 1,2-dihydrodihydroxybenzoate dehydrogenase, EC 1.3.1.25
   Nicotinamide adenine dinucleotide + Cis-1,2-Dihydroxycyclohexa-3,5-diene-1-carboxylate -> CO2 + Nicotinamide adenine dinucleotide - reduced + Catechol  (cytosol)
   Genes: WP_073631291.1

3. Catechol 1,2-dioxygenase;, EC 1.13.11.1
   O2 + Catechol -> 2 H+ + Cis,cis-Muconate  (cytosol)
   Genes: WP_073631283.1

4. Muconate cycloisomerase, EC 5.5.1.1
   H+ + Cis,cis-Muconate <-> Mucolactone  (cytosol)
   Genes: WP_073631037.1 or WP_084564894.1

5. Mucolactone isomerase, EC 5.3.3.4
   Mucolactone <-> 5-Oxo-4,5-dihydrofuran-2-acetate  (cytosol)
   Genes: WP_073631281.1

6. 3-oxoadipate enol-lactone hydrolase, EC 3.1.1.24
   H2O + 5-Oxo-4,5-dihydrofuran-2-acetate -> H+ + 3-Oxoadipate  (cytosol)
   Genes: WP_073626400.1 or WP_073632275.1